# Clostridium butyricum CBUT

Carbohydrate-active enzymes of this genome, by CAZy family (locus or protein name [GenBank protein]).
Taxonomy ID: 1492
Lineage: cellular organisms; Bacteria; Bacillati; Bacillota; Clostridia; Eubacteriales; Clostridiaceae; Clostridium
Glycoside Hydrolases (GH) in 81 proteins; GlycosylTransferases (GT) in 47 proteins; Polysaccharide Lyases (PL) in 3 proteins; Carbohydrate Esterases (CE) in 11 proteins; Carbohydrate-Binding Modules (CBM) in 18 proteins

GH1 (9): KDJ93_19500 (AscB) [QUF85248.1]; KDJ93_14745 [QUF82972.1]; KDJ93_14550 (fragment) [QUF85077.1]; KDJ93_14670 [QUF82957.1]; KDJ93_14595 [QUF82944.1]; KDJ93_14725 [QUF82968.1]; KDJ93_20105 [QUF85362.1]; KDJ93_13955 [QUF82823.1]; KDJ93_16745 [QUF83314.1]
GH2 (1): KDJ93_13405 [QUF82718.1]
GH4 (5): KDJ93_14585 [QUF82942.1]; KDJ93_17400 [QUF85442.1]; KDJ93_19600 [QUF85265.1]; KDJ93_14750 [QUF82973.1]; KDJ93_18230 [QUF85598.1]
GH5 (1): KDJ93_15360 [QUF83084.1]
GH5+CBM35 (1): KDJ93_12955 [QUF82632.1]
GH13 (8): KDJ93_07705 [QUF84775.1]; KDJ93_06240 [QUF84501.1]; KDJ93_01405 [QUF83621.1]; KDJ93_04745 [QUF84212.1]; KDJ93_10710 (PulA) [QUF82206.1]; KDJ93_04560 [QUF84175.1]; KDJ93_17800 (TreC) [QUF85521.1]; KDJ93_13560 (GtfA) [QUF82748.1]
GH13+CBM25+CBM25+CBM25 (1): KDJ93_07520 [QUF84740.1]
GH13+CBM26+CBM26+CBM26 (1): KDJ93_14795 [QUF82981.1]
GH13+CBM26+CBM26+CBM26+CBM26+CBM26+CBM26 (1): KDJ93_13595 [QUF82755.1]
GH16 (1): KDJ93_14495 [QUF82926.1]
GH16+CBM4+CBM4+CBM4+CBM4 (1): KDJ93_20095 [QUF85360.1]
GH18 (1): KDJ93_13905 [QUF82813.1]
GH18+GH18+CBM5+CBM5 (1): KDJ93_19030 [QUF85156.1]
GH23 (2): KDJ93_12905 [QUF82624.1]; KDJ93_01965 [QUF83723.1]
GH24 (1): KDJ93_09210 [QUF85042.1]
GH25 (4): KDJ93_08490 [QUF84916.1]; KDJ93_05725 [QUF84399.1]; KDJ93_04960 [QUF84253.1]; KDJ93_03125 [QUF83909.1]
GH28 (1): KDJ93_07290 [QUF84700.1]
GH30 (1): KDJ93_14645 [QUF82953.1]
GH31 (2): KDJ93_15990 [QUF83199.1]; KDJ93_02715 [QUF83832.1]
GH32 (2): KDJ93_19100 [QUF85170.1]; KDJ93_16480 [QUF83275.1]
GH36 (2): KDJ93_14035 [QUF82839.1]; KDJ93_13550 [QUF82746.1]
GH42 (2): KDJ93_19710 [QUF85286.1]; KDJ93_13430 [QUF82723.1]
GH53 (2): KDJ93_19725 [QUF85288.1]; KDJ93_19720 [QUF85710.1]
GH77 (2): KDJ93_04170 (MalQ) [QUF85011.1]; KDJ93_01395 (MalQ) [QUF83619.1]
GH88 (1): KDJ93_16570 [QUF83293.1]
GH94 (1): KDJ93_14635 [QUF82951.1]
GH105 (1): KDJ93_07270 [QUF84697.1]
GH112 (1): KDJ93_02145 (GnpA) [QUF83740.1]
GH126 (1): KDJ93_10950 [QUF82251.1]
GH130 (1): KDJ93_13985 [QUF82829.1]
GH133 (1): KDJ93_10715 [QUF82207.1]
GH161 (1): KDJ93_14650 [QUF82954.1]
GH170 (2): KDJ93_01835 [QUF83699.1]; KDJ93_17430 [QUF85448.1]
GH190 (3): KDJ93_00270 [QUF83418.1]; KDJ93_15625 [QUF83136.1]; KDJ93_14465 [QUF82920.1]
GHnc (4): KDJ93_14855 [QUF85080.1]; KDJ93_14850 [QUF82992.1]; KDJ93_07835 [QUF84801.1]; KDJ93_16440 [QUF83267.1]
GT1 (2): KDJ93_01760 [QUF83687.1]; KDJ93_18070 [QUF85570.1]
GT2 (14): KDJ93_14460 [QUF82919.1]; KDJ93_13915 [QUF82815.1]; KDJ93_03485 [QUF83978.1]; KDJ93_06965 [QUF84639.1]; KDJ93_03005 [QUF83886.1]; KDJ93_15015 [QUF83021.1]; KDJ93_06005 [QUF84455.1]; KDJ93_15180 [QUF83050.1]; KDJ93_15045 [QUF83027.1]; KDJ93_15160 [QUF83046.1]; KDJ93_15170 [QUF83048.1]; KDJ93_14450 [QUF82917.1]; KDJ93_15040 [QUF83026.1]; KDJ93_15210 [QUF85084.1]
GT2+GT4 (1): KDJ93_18555 [QUF85655.1]
GT4 (8): KDJ93_14425 [QUF82912.1]; KDJ93_14360 [QUF82899.1]; KDJ93_12690 [QUF82584.1]; KDJ93_15055 [QUF83028.1]; KDJ93_02360 [QUF83770.1]; KDJ93_02340 [QUF83766.1]; KDJ93_06000 [QUF84454.1]; KDJ93_18565 [QUF85657.1]
GT5 (1): KDJ93_16140 (GlgA) [QUF83215.1]
GT26 (2): KDJ93_12705 [QUF82587.1]; KDJ93_05990 [QUF84452.1]
GT28 (2): KDJ93_02430 [QUF83784.1]; KDJ93_03510 [QUF83983.1]
GT32 (1): KDJ93_15035 [QUF83025.1]
GT35 (2): KDJ93_04175 [QUF85012.1]; KDJ93_01515 (GlgP) [QUF83643.1]
GT51 (1): KDJ93_13090 [QUF82657.1]
GT84+GH189+GH94 (1): KDJ93_15355 [QUF83083.1]
GT119 (4): KDJ93_06515 (SpovE) [QUF84552.1]; KDJ93_02980 (RodA) [QUF83881.1]; KDJ93_02865 (RodA) [QUF84999.1]; KDJ93_15730 [QUF83154.1]
GT121 (1): KDJ93_12685 [QUF82583.1]
GT122 (1): KDJ93_15025 [QUF83023.1]
GT128 (1): KDJ93_06010 [QUF84456.1]
GTnc (4): KDJ93_03000 [QUF83885.1]; KDJ93_03010 (fragment) [QUF83887.1]; KDJ93_02480 (WecB) [QUF83794.1]; KDJ93_12695 [QUF82585.1]
PL9 (1): KDJ93_07100 [QUF84665.1]
PL12 (1): KDJ93_16540 [QUF83287.1]
CE2 (1): KDJ93_13960 [QUF82824.1]
CE4 (7): KDJ93_12665 (PdaA) [QUF82579.1]; KDJ93_03360 [QUF83953.1]; KDJ93_02265 [QUF83752.1]; KDJ93_04355 [QUF84136.1]; KDJ93_18095 [QUF85574.1]; KDJ93_19865 [QUF85315.1]; KDJ93_11110 [QUF82282.1]
CE8+PL9 (1): KDJ93_19290 [QUF85207.1]
CE9 (2): KDJ93_01810 (NagA) [QUF83694.1]; KDJ93_02165 (NagA) [QUF83744.1]
CBM27+GH26+CBM23 (1): KDJ93_05155 [QUF84291.1]
CBM34+GH13 (3): KDJ93_01525 [QUF83645.1]; KDJ93_05620 [QUF84380.1]; KDJ93_16135 [QUF83214.1]
CBM41+CBM41+CBM48+GH13 (1): KDJ93_11100 (PulA) [QUF82280.1]
CBM48+GH13 (4): KDJ93_16145 (GlgB) [QUF83216.1]; KDJ93_04565 (PulA) [QUF84176.1]; KDJ93_05755 (GlgB) [QUF84405.1]; KDJ93_09755 (GlgX) [QUF82021.1]
CBM50 (1): KDJ93_02380 [QUF83774.1]